Organism: Capnocytophaga endodontalis. Proteins placed by automatic annotation (unreviewed entries).

Member: tRNA (guanine(46)-N(7))-methyltransferase (EC 2.1.1.33). Genes: trmB (CBG49_04540, A0A1Z4BM78)
  guanosine(46) in tRNA + S-adenosyl-L-methionine = N(7)-methylguanosine(46) in tRNA + S-adenosyl-L-homocysteine [RHEA:42708]

Pathway: N(7)-methylguanine-tRNA biosynthesis (trna modification) in Capnocytophaga endodontalis.
